Protein homeostasis > ubiquitin-proteasome system > ubiquitin-fold protein deconjugation > ubiquitin deconjugation > UBP deubiquitinase activities > deubiquitinase (UBP3-4)
Helianthus annuus, MapMan bin assignment (PLAZA 5.0)

Identifier: 19.2.3.1.1.2
Parent bin: Protein homeostasis > ubiquitin-proteasome system > ubiquitin-fold protein deconjugation > ubiquitin deconjugation > UBP deubiquitinase activities

Genes assigned to this bin (3):
- HanXRQChr16g0514261
- HanXRQChr10g0295891
- HanXRQChr13g0420741
